Organism: Calamus simplicifolius
Source: MapMan bin assignment (PLAZA 5.0)

Genes assigned to this bin (1):
- CALSI_Maker00029461

MapMan bin: DNA damage response > mismatch repair (MMR) > MSH2-x mismatch repair heterodimer components > component MSH7
Identifier: 14.7.1.4
Parent bin: DNA damage response > mismatch repair (MMR) > MSH2-x mismatch repair heterodimer components
